Photosynthesis > photophosphorylation > chlororespiration > NADH dehydrogenase-like (NDH) complex > electron donor-binding subcomplex E > component NdhU
Ceratophyllum demersum, MapMan bin assignment (PLAZA 5.0)

Identifier: 1.1.8.1.5.3
Parent bin: Photosynthesis > photophosphorylation > chlororespiration > NADH dehydrogenase-like (NDH) complex > electron donor-binding subcomplex E

Genes assigned to this bin (2):
- CDE07G0202
- CDE06G1148
